A KEGG organism pathway
Organism: Methanoculleus marisnigri (Prokaryotes > Archaea > Methanobacteriota > Methanoculleus)
Derived from the reference map by orthology, which does not show that the pathway is active here.

Reactions:
Hexadecanoic acid => Palmitoyl-CoA. ATP + Hexadecanoic acid + CoA <=> AMP + Palmitoyl-CoA + Diphosphate (R01280, EC 6.2.1.3). Catalysed by long-chain-fatty-acid---CoA ligase: Memar_2154.
Long-chain fatty acid => Long-chain acyl-CoA. ATP + Long-chain fatty acid + CoA <=> AMP + Diphosphate + Long-chain acyl-CoA (R00390, EC 6.2.1.3). Catalysed by long-chain-fatty-acid---CoA ligase: Memar_2154.

The pathway described above: Fatty acid biosynthesis - Methanoculleus marisnigri
KEGG pathway mem00061
Class: Metabolism > Lipid metabolism

Modules complete in this genome:
beta-Oxidation, acyl-CoA synthesis (M00086)
